Organism: Hafnia paralvei. Proteins placed by automatic annotation (unreviewed entries).

Sub-pathway: 1-deoxy-D-xylulose 5-phosphate from D-glyceraldehyde 3-phosphate and pyruvate
Step 1 of 1: 1-deoxy-D-xylulose-5-phosphate synthase (EC 2.2.1.7). Genes: dxs (CJD50_20500, A0A2A2M7E0)
  D-glyceraldehyde 3-phosphate + pyruvate + H(+) = 1-deoxy-D-xylulose 5-phosphate + CO2 [RHEA:12605]

Pathway: 1-deoxy-D-xylulose 5-phosphate biosynthesis (metabolic intermediate biosynthesis) in Hafnia paralvei.
